MapMan bin: Protein modification > targeting peptide maturation > endomembrane system > SPC endoplasmic signal peptidase complex > component SPCs2
Species: Punica granatum
Database: MapMan bin assignment (PLAZA 5.0)
Identifier: 18.11.1.1.3
Parent bin: Protein modification > targeting peptide maturation > endomembrane system > SPC endoplasmic signal peptidase complex

Genes assigned to this bin (1):
- PGR142G4151
